A KEGG organism pathway
Organism: Arcobacter nitrofigilis (Prokaryotes > Bacteria > Campylobacterota > Arcobacter)
Genes are placed on KEGG's reference pathway by orthology. The organism may not use every step.

## Reaction sequence 1 (genes listed for only part of it)
(1) Acetyl-CoA + Oxaloacetate <=> Citrate. Citrate + CoA <=> Acetyl-CoA + H2O + Oxaloacetate (R00351, EC 2.3.3.1, 2.3.3.5). Catalysed by citrate synthase: Arnit_2657; 2-methylcitrate synthase: Arnit_2728.
(2) Citrate <=> cis-Aconitate. Citrate <=> cis-Aconitate + H2O (R01325, EC 4.2.1.3). Catalysed by aconitate hydratase: Arnit_1972; aconitate hydratase 2 / 2-methylisocitrate dehydratase: Arnit_1350.
(3) cis-Aconitate <=> Isocitrate. Isocitrate <=> cis-Aconitate + H2O (R01900, EC 4.2.1.3). Catalysed by aconitate hydratase: Arnit_1972; aconitate hydratase 2 / 2-methylisocitrate dehydratase: Arnit_1350.
(4) Isocitrate => Glyoxylate. Reaction R00479. No gene is listed for this step.
(5) Acetyl-CoA + Glyoxylate => (S)-Malate. Reaction R00472 or R00473 then R10612. No gene is listed for this step.
(6) (S)-Malate <=> Oxaloacetate. (S)-Malate + NAD+ <=> Oxaloacetate + NADH + H+ (R00342, EC 1.1.1.37). Catalysed by malate dehydrogenase: Arnit_1922.

## Further reactions
  2-Methylfumaryl-CoA => L-erythro-3-Methylmalyl-CoA. L-erythro-3-Methylmalyl-CoA <=> 2-Methylfumaryl-CoA + H2O (R05076, EC 4.2.1.148). Catalysed by 2-methylfumaryl-CoA hydratase: Arnit_2997.
  2-Phosphoglycolate => Glycolate. 2-Phosphoglycolate + H2O <=> Glycolate + Orthophosphate (R01334, EC 3.1.3.18). Catalysed by phosphoglycolate phosphatase: Arnit_0288, Arnit_1852, Arnit_3066.
  Glycolate + Oxygen <=> Glyoxylate + Hydrogen peroxide (R00475, EC 1.1.3.15). Catalysed by glycolate dehydrogenase FAD-linked subunit: Arnit_2306; glycolate dehydrogenase iron-sulfur subunit: Arnit_1664.
  Hydrogen peroxide => Oxygen. 2 Hydrogen peroxide <=> Oxygen + 2 H2O (R00009, EC 1.11.1.6). Catalysed by catalase: Arnit_1251.
  Glyoxylate + L-Glutamate => 2-Oxoglutarate + Glycine. Glycine + 2-Oxoglutarate <=> Glyoxylate + L-Glutamate (R00372, EC 2.6.1.-). Catalysed by 2-aminoadipate transaminase: Arnit_2813.
  Glyoxylate => Glycine. L-Alanine + Glyoxylate <=> Pyruvate + Glycine (R00369, EC 2.6.1.-). Catalysed by 2-aminoadipate transaminase: Arnit_2813.
  Glycine => L-Serine. 5,10-Methylenetetrahydrofolate + Glycine + H2O <=> Tetrahydrofolate + L-Serine (R00945, EC 2.1.2.1). Catalysed by glycine hydroxymethyltransferase: Arnit_0926.
  Glycine => Ammonia. Glycine + Tetrahydrofolate + NAD+ <=> 5,10-Methylenetetrahydrofolate + Ammonia + CO2 + NADH + H+ (R01221, EC 1.4.1.27). Catalysed by dihydrolipoyl dehydrogenase: Arnit_2606.
  L-Glutamate => L-threo-3-Methylaspartate. L-threo-3-Methylaspartate <=> L-Glutamate (R00262, EC 5.4.99.1). Catalysed by methylaspartate mutase sigma subunit: Arnit_1894; methylaspartate mutase epsilon subunit: Arnit_1895.
  Formate <=> CO2. Formate + NAD+ <=> H+ + CO2 + NADH (R00519, EC 1.17.1.9). Catalysed by formate dehydrogenase major subunit: Arnit_0965, Arnit_0972, Arnit_2815; formate dehydrogenase iron-sulfur subunit: Arnit_0964, Arnit_0971; formate dehydrogenase subunit gamma: Arnit_0970.
  Glycolaldehyde <=> Glycolate. Glycolaldehyde + NAD+ + H2O <=> Glycolate + NADH + H+ (R01333, EC 1.2.1.21). Catalysed by lactaldehyde dehydrogenase / glycolaldehyde dehydrogenase: Arnit_0011, Arnit_1190.
  Glycolate => Glyoxylate. Glycolate + Acceptor <=> Glyoxylate + Reduced acceptor (R00476, EC 1.1.99.14). Catalysed by glycolate dehydrogenase FAD-linked subunit: Arnit_2306; glycolate dehydrogenase iron-sulfur subunit: Arnit_1664.
  L-Glutamate => L-Glutamine. ATP + L-Glutamate + Ammonia <=> ADP + Orthophosphate + L-Glutamine (R00253, EC 6.3.1.2). Catalysed by glutamine synthetase: Arnit_0262, Arnit_2631.
  D-Glycerate <=> 2-Hydroxy-3-oxopropanoate. D-Glycerate + NAD+ <=> 2-Hydroxy-3-oxopropanoate + NADH + H+ (R01745, EC 1.1.1.60). Catalysed by 2-hydroxy-3-oxopropionate reductase: Arnit_1026.
  D-Glycerate <=> 2-Hydroxy-3-oxopropanoate. D-Glycerate + NADP+ <=> 2-Hydroxy-3-oxopropanoate + NADPH + H+ (R01747, EC 1.1.1.60). Catalysed by 2-hydroxy-3-oxopropionate reductase: Arnit_1026.
  D-Glycerate => 2-Phospho-D-glycerate. D-Glycerate + ATP <=> 2-Phospho-D-glycerate + ADP (R08572, EC 2.7.1.165). Catalysed by glycerate 2-kinase: Arnit_1028; glycerate 2-kinase: Arnit_0210.
  Acetate => Acetyl-CoA. ATP + Acetate + CoA <=> AMP + Diphosphate + Acetyl-CoA (R00235, EC 6.2.1.1). Catalysed by acetyl-CoA synthetase: Arnit_2998.
  4-Hydroxy-2-oxoglutarate <=> Pyruvate + Glyoxylate (R00470, EC 4.1.3.42). Catalysed by 2-dehydro-3-deoxyphosphogluconate aldolase / (4S)-4-hydroxy-2-oxoglutarate aldolase: Arnit_0217.
  N-Formylderivatives => Formate. 10-Formyltetrahydrofolate + H2O <=> Formate + Tetrahydrofolate (R00944, EC 3.5.1.10). Catalysed by formyltetrahydrofolate deformylase: Arnit_1862.

The pathway described above: Glyoxylate and dicarboxylate metabolism - Arcobacter nitrofigilis
KEGG pathway ant00630
Class: Metabolism > Carbohydrate metabolism
